Pyridoxal 5'-phosphate salvage in Achromobacter animicus

Class: Cofactor metabolism. Proteins placed by automatic annotation (unreviewed entries).

Sub-pathway: pyridoxal 5'-phosphate from pyridoxine 5'-phosphate
Step 1 of 1: pyridoxal 5'-phosphate synthase (EC 1.4.3.5). Genes: pdxH (LMG26690_02372, A0A6S6ZUV4)
  pyridoxine 5'-phosphate + O2 = pyridoxal 5'-phosphate + H2O2 [RHEA:15149]
  pyridoxamine 5'-phosphate + O2 + H2O = pyridoxal 5'-phosphate + H2O2 + NH4(+) [RHEA:15817]
